Organism: Thermocrinis albus DSM 14484. Proteins placed by automatic annotation (unreviewed entries).

Other members. Genes: Thal_1269 (D3SMC1)

Pathway: UDP-alpha-D-xylose biosynthesis (nucleotide-sugar biosynthesis) in Thermocrinis albus DSM 14484.
